Organism: Aegilops tauschii
Source: MapMan bin assignment (PLAZA 5.0)

O-acetyltransferase (4):
AET1Gv20853600, AET3Gv20679800, AET4Gv20650200, AET4Gv20777800

O-acetylserine sulfydrylase (1):
AET5Gv20073600

MapMan bin: Amino acid metabolism > biosynthesis > serine family > cysteine
Identifier: 4.1.4.2
Parent bin: Amino acid metabolism > biosynthesis > serine family
Child terms with annotated genes: Amino acid metabolism > biosynthesis > serine family > cysteine > serine O-acetyltransferase (SAT) (4); Amino acid metabolism > biosynthesis > serine family > cysteine > O-acetylserine sulfydrylase (OASS) (1)
